# Quorum sensing - Actinoallomurus sp. NBC_01490
KEGG pathway actq02024
Organism: Actinoallomurus sp. NBC_01490 (Prokaryotes > Bacteria > Actinomycetota > Actinoallomurus)
Genes are placed on KEGG's reference pathway by orthology. The organism may not use every step.
Class: Cellular Processes > Cellular community - prokaryotes

Genes:
  OG417_26205: M23 family metallopeptidase [K08642; EC 3.4.24.-]
  OG417_36660: 3-deoxy-7-phosphoheptulonate synthase class II [K01626; EC 2.5.1.54]
  OG417_38965: response regulator [K07667]
  OG417_06995: glutamate decarboxylase [K01580; EC 4.1.1.15]
  OG417_24750: glutamate decarboxylase [K01580; EC 4.1.1.15]
  OG417_17190: ABC transporter substrate-binding protein [K02055]
  OG417_36565: ABC transporter substrate-binding protein [K02055]
  OG417_36575: ABC transporter substrate-binding protein [K02055]
  OG417_42100: extracellular solute-binding protein [K02055]
  OG417_36555: ABC transporter permease [K02053]
  OG417_42085: ABC transporter permease subunit [K02053]
  OG417_36560: ABC transporter permease [K02054]
  OG417_42090: sugar ABC transporter permease [K02054]
  OG417_36570: ABC transporter ATP-binding protein [K02052]
  OG417_42095: ABC transporter ATP-binding protein [K02052]
  OG417_20950: branched-chain amino acid ABC transporter substrate-binding protein [K01999]
  OG417_22120: ABC transporter substrate-binding protein [K01999]
  OG417_24205: branched-chain amino acid ABC transporter substrate-binding protein [K01999]
  OG417_32855: ABC transporter substrate-binding protein [K01999]
  OG417_33755: ABC transporter substrate-binding protein [K01999]
  OG417_35775: ABC transporter substrate-binding protein [K01999]
  OG417_52490: ABC transporter substrate-binding protein [K01999]
  OG417_20955: branched-chain amino acid ABC transporter permease [K01997]
  OG417_22125: branched-chain amino acid ABC transporter permease [K01997]
  OG417_24210: branched-chain amino acid ABC transporter permease [K01997]
  OG417_32860: branched-chain amino acid ABC transporter permease [K01997]
  OG417_33750: branched-chain amino acid ABC transporter permease [K01997]
  OG417_35770: branched-chain amino acid ABC transporter permease [K01997]
  OG417_52485: ABC transporter permease [K01997, K01998]
  OG417_20960: branched-chain amino acid ABC transporter permease [K01998]
  OG417_22130: branched-chain amino acid ABC transporter permease [K01998]
  OG417_24215: branched-chain amino acid ABC transporter permease [K01998]
  OG417_32865: branched-chain amino acid ABC transporter permease [K01998]
  OG417_33745: branched-chain amino acid ABC transporter permease [K01998]
  OG417_35765: branched-chain amino acid ABC transporter permease [K01998]
  OG417_20965: ABC transporter ATP-binding protein [K01995]
  OG417_22110: ABC transporter ATP-binding protein [K01995]
  OG417_24220: ABC transporter ATP-binding protein [K01995]
  OG417_32170: ATP-binding cassette domain-containing protein [K01995]
  OG417_32870: ABC transporter ATP-binding protein [K01995]
  OG417_33740: ABC transporter ATP-binding protein [K01995]
  OG417_35785: ABC transporter ATP-binding protein [K01995]
  OG417_52480: ABC transporter ATP-binding protein [K01995]
  OG417_20970: ABC transporter ATP-binding protein [K01996]
  OG417_22115: ABC transporter ATP-binding protein [K01996]
  OG417_24225: ABC transporter ATP-binding protein [K01996]
  OG417_32160: ATP-binding cassette domain-containing protein [K01996]
  OG417_32875: ABC transporter ATP-binding protein [K01996]
  OG417_33735: ABC transporter ATP-binding protein [K01996]
  OG417_35780: ABC transporter ATP-binding protein [K01996]
  OG417_52475: ABC transporter ATP-binding protein [K01996]
  OG417_33015: right-handed parallel beta-helix repeat-containing protein [K01728; EC 4.2.2.2]
  OG417_08615: acyl-CoA synthetase [K01897; EC 6.2.1.3]
  OG417_19600: long-chain fatty acid--CoA ligase [K01897; EC 6.2.1.3]
  OG417_22265: AMP-binding protein [K01897; EC 6.2.1.3]
  OG417_28930: AMP-binding protein [K01897; EC 6.2.1.3]
  OG417_30850: AMP-binding protein [K01897; EC 6.2.1.3]
  OG417_32880: AMP-binding protein [K01897; EC 6.2.1.3]
  OG417_41260: long-chain fatty acid--CoA ligase [K01897; EC 6.2.1.3]
  OG417_41320: AMP-binding protein [K01897; EC 6.2.1.3]
  OG417_52210: AMP-binding protein [K01897; EC 6.2.1.3]
  OG417_00790: Crp/Fnr family transcriptional regulator [K10914]
  OG417_20520: Crp/Fnr family transcriptional regulator [K10914]
  OG417_22680: Crp/Fnr family transcriptional regulator [K10914]
  OG417_28495: Crp/Fnr family transcriptional regulator [K10914]
  ribD (OG417_19940): bifunctional diaminohydroxyphosphoribosylaminopyrimidine deaminase/5-amino-6-(5-phosphoribosylamino)uracil reductase RibD [K11752; EC 3.5.4.26, 1.1.1.193]
  OG417_43185: ABC transporter substrate-binding protein [K15580]
  OG417_43180: ABC transporter permease [K15581]
  OG417_43175: ABC transporter permease [K15582]
  OG417_12455: ABC transporter ATP-binding protein [K15583]
  OG417_13290: ABC transporter ATP-binding protein [K15583]
  OG417_13615: ABC transporter ATP-binding protein [K15583]
  OG417_32445: ABC transporter ATP-binding protein [K15583]
  OG417_43170: ABC transporter ATP-binding protein [K15583]
  OG417_12450: ATP-binding cassette domain-containing protein [K10823]
  OG417_13295: ATP-binding cassette domain-containing protein [K10823]
  OG417_13620: ATP-binding cassette domain-containing protein [K10823]
  OG417_30430: ATP-binding cassette domain-containing protein [K10823]
  OG417_32440: ATP-binding cassette domain-containing protein [K10823]
  OG417_43165: dipeptide ABC transporter ATP-binding protein [K10823]
  OG417_01790: ABC transporter substrate-binding protein [K02035]
  OG417_07545: peptide ABC transporter substrate-binding protein [K02035]
  OG417_12290: ABC transporter substrate-binding protein [K02035]
  OG417_12465: ABC transporter substrate-binding protein [K02035]
  OG417_13265: ABC transporter substrate-binding protein [K02035]
  OG417_13600: ABC transporter substrate-binding protein [K02035]
  OG417_22360: ABC transporter substrate-binding protein [K02035]
  OG417_24340: ABC transporter substrate-binding protein [K02035]
  OG417_27060: ABC transporter substrate-binding protein [K02035]
  OG417_28335: ABC transporter substrate-binding protein [K02035]
  OG417_28355: ABC transporter substrate-binding protein [K02035]
  OG417_30460: ABC transporter substrate-binding protein [K02035]
  OG417_32465: ABC transporter substrate-binding protein [K02035]
  OG417_33100: ABC transporter substrate-binding protein [K02035]
  OG417_34120: ABC transporter substrate-binding protein [K02035]
  OG417_34240: ABC transporter substrate-binding protein [K02035]
  OG417_45540: ABC transporter substrate-binding protein [K02035]
  OG417_01810: ABC transporter permease [K02033]
  OG417_07550: ABC transporter permease [K02033]
  OG417_12470: ABC transporter permease [K02033]
  OG417_13270: ABC transporter permease [K02033]
  OG417_13605: ABC transporter permease [K02033]
  OG417_18640: ABC transporter permease [K02033]
  OG417_22365: ABC transporter permease [K02033]
  OG417_24345: ABC transporter permease [K02033]
  OG417_27055: ABC transporter permease [K02033]
  OG417_28340: ABC transporter permease [K02033]
  OG417_30455: ABC transporter permease [K02033]
  OG417_32455: ABC transporter permease [K02033]
  OG417_33095: ABC transporter permease [K02033]
  OG417_33670: ABC transporter permease [K02033]
  OG417_34125: ABC transporter permease [K02033]
  OG417_34235: ABC transporter permease [K02033]
  OG417_36720: ABC transporter permease [K02033]
  OG417_40210: ABC transporter permease [K02033]
  OG417_45545: ABC transporter permease [K02033]
  OG417_01805: ABC transporter permease [K02034]
  OG417_07555: ABC transporter permease [K02034]
  OG417_12475: ABC transporter permease [K02034]
  OG417_13275: ABC transporter permease [K02034]
  OG417_13610: ABC transporter permease [K02034]
  OG417_22370: ABC transporter permease [K02034]
  OG417_24350: dipeptide/oligopeptide/nickel ABC transporter permease/ATP-binding protein [K02031]
  OG417_27050: ABC transporter permease [K02034]
  OG417_28330: ABC transporter permease [K02034]
  OG417_30450: ABC transporter permease [K02034]
  OG417_32450: ABC transporter permease [K02034]
  OG417_33090: ABC transporter permease [K02034]
  OG417_33675: dipeptide/oligopeptide/nickel ABC transporter permease/ATP-binding protein [K02031]
  OG417_34130: ABC transporter permease [K02034]
  OG417_34230: ABC transporter permease [K02034]
  OG417_36715: ABC transporter permease [K02034]
  OG417_40200: ABC transporter permease [K02034]
  OG417_45550: dipeptide/oligopeptide/nickel ABC transporter permease/ATP-binding protein [K02031]
  OG417_01795: ABC transporter ATP-binding protein [K02031]
  OG417_07565: ABC transporter ATP-binding protein [K02031]
  OG417_22375: ABC transporter ATP-binding protein [K02031]
  OG417_27045: ABC transporter ATP-binding protein [K02031]
  OG417_28345: ABC transporter ATP-binding protein [K02031]
  OG417_30435: ABC transporter ATP-binding protein [K02031]
  OG417_33085: ABC transporter ATP-binding protein [K02031]
  OG417_34135: ABC transporter ATP-binding protein [K02031]
  OG417_34225: ABC transporter ATP-binding protein [K02031]
  OG417_36725: ABC transporter ATP-binding protein [K02031]
  OG417_40195: ABC transporter ATP-binding protein [K02031]
  OG417_22380: ABC transporter ATP-binding protein [K02032]
  OG417_24355: ATP-binding cassette domain-containing protein [K02032]
  OG417_27040: ATP-binding cassette domain-containing protein [K02032]
  OG417_28350: dipeptide ABC transporter ATP-binding protein [K02032]
  OG417_33680: ABC transporter ATP-binding protein [K02032]
  OG417_40190: ATP-binding cassette domain-containing protein [K02032]
  OG417_45555: ATP-binding cassette domain-containing protein [K02032]
  yidC (OG417_01920): membrane protein insertase YidC [K03217]
  OG417_27915: YidC/Oxa1 family membrane protein insertase [K03217]
  secE (OG417_05330): preprotein translocase subunit SecE [K03073]
  secG (OG417_27345): preprotein translocase subunit SecG [K03075]
  secY (OG417_05575): preprotein translocase subunit SecY [K03076]
  secY (OG417_20030): preprotein translocase subunit SecY [K03076]
  yajC (OG417_26910): preprotein translocase subunit YajC [K03210]
  secA (OG417_07340): preprotein translocase subunit SecA [K03070; EC 7.4.2.8]
  ftsY (OG417_16870): signal recognition particle-docking protein FtsY [K03110]
  ffh (OG417_16920): signal recognition particle protein [K03106; EC 3.6.5.4]
  OG417_16310: phospholipase [K01114; EC 3.1.4.3]
  OG417_20920: phospholipase [K01114; EC 3.1.4.3]
  OG417_30350: phospholipase C, phosphocholine-specific [K01114; EC 3.1.4.3]
  OG417_36375: alkaline phosphatase family protein [K01114; EC 3.1.4.3]
  OG417_37840: alkaline phosphatase family protein [K01114; EC 3.1.4.3]
  OG417_37845: alkaline phosphatase family protein [K01114; EC 3.1.4.3]
  OG417_25085: lantibiotic dehydratase [K20483; EC 3.13.2.4]
  OG417_33030: lantibiotic dehydratase [K20483; EC 3.13.2.4]
  OG417_45315: lantibiotic dehydratase [K20483; EC 3.13.2.4]
  OG417_25080: lanthionine synthetase C family protein [K20484; EC 3.13.2.4]
  OG417_33025: lanthionine synthetase C family protein [K20484; EC 3.13.2.4]
  OG417_33040: hypothetical protein [K20484; EC 3.13.2.4]
  OG417_34375: lanthionine synthetase C family protein [K20484; EC 3.13.2.4]
  OG417_45320: lanthionine synthetase C family protein [K20484; EC 3.13.2.4]
